Photosynthesis > photophosphorylation > chlororespiration > NADH dehydrogenase-like (NDH) complex > assembly and maintenance > assembly factor (CRR7)
Phyllostachys edulis, MapMan bin assignment (PLAZA 5.0)

Identifier: 1.1.8.1.6.6
Parent bin: Photosynthesis > photophosphorylation > chlororespiration > NADH dehydrogenase-like (NDH) complex > assembly and maintenance

Genes assigned to this bin (1):
- PH02Gene00767
